Methylglyoxal degradation in Calocera cornea HHB12733

Class: Secondary metabolite metabolism. Proteins placed by automatic annotation (unreviewed entries).

Sub-pathway: (R)-lactate from methylglyoxal
Step 2 of 2: hydroxyacylglutathione hydrolase (EC 3.1.2.6). Genes: CALCODRAFT_496482 (A0A165FTH0)
  an S-(2-hydroxyacyl)glutathione + H2O = a 2-hydroxy carboxylate + glutathione + H(+) [RHEA:21864]
